Organism: Secale cereale
Source: MapMan bin assignment (PLAZA 5.0)

Genes assigned to this bin (1):
- GWHGASIY014330

MapMan bin: Protein biosynthesis > ribosome biogenesis > large ribosomal subunit (LSU) > LSU proteome > component RPL26
Identifier: 17.1.2.1.26
Parent bin: Protein biosynthesis > ribosome biogenesis > large ribosomal subunit (LSU) > LSU proteome
